Organism: Quercus lobata
Source: MapMan bin assignment (PLAZA 5.0)

Genes assigned to this bin (4):
LOC115976278, QL07p040759, QL93p0356_0092, LOC115963105

MapMan bin: Protein modification > phosphorylation > protein aspartate phosphatase superfamily > FCP phosphatase families > subcluster I phosphatase
Identifier: 18.4.26.1.7
Parent bin: Protein modification > phosphorylation > protein aspartate phosphatase superfamily > FCP phosphatase families
